One subsystem of EMBL GEMs Prevotella saccharolytica JCM 17484, a genome-scale metabolic model of Prevotella saccharolytica JCM 17484: 118 reactions and 22 genes.
The model file names no subsystems; reactions are grouped by the subsystem or pathway that their identifiers have in BiGG, VMH, KEGG or MetaCyc, so a group may be only a fragment of its pathway.

1. 3-oxoacyl-[acyl-carrier-protein] reductase (n-C4:0), EC 1.1.1.100
   Acetoacetyl-ACP + H+ + NADPH <-> (3R)-3-Hydroxyacyl-[acyl-carrier protein] + NADP+  (cytosol)
   Genes: WP_025799132.1

2. 3-hydroxyacyl-[acyl-carrier-protein] dehydratase (n-C4:0), EC 4.2.1.58
   (3R)-3-Hydroxyacyl-[acyl-carrier protein] -> But-2-enoyl-[acyl-carrier protein] + H2O  (cytosol)

3. Enoyl-[acyl-carrier-protein] reductase (NADH) (n-C4:0), EC 2.3.1.-
   But-2-enoyl-[acyl-carrier protein] + H+ + NADH -> Butyryl-ACP (n-C4:0ACP) + NAD+  (cytosol)
   Genes: WP_025796642.1

4. 3-oxoacyl-[acyl-carrier-protein] synthase (n-C6:0), EC 2.3.1.86
   Butyryl-ACP (n-C4:0ACP) + H+ + Malonyl-[acyl-carrier protein] -> 3-Oxohexanoyl-[acyl-carrier protein] + Acyl carrier protein + CO2  (cytosol)
   Genes: WP_009162435.1 or WP_009163123.1 or WP_025796724.1

5. 3-oxoacyl-[acyl-carrier-protein] reductase (n-C6:0), EC 2.3.1.86
   3-Oxohexanoyl-[acyl-carrier protein] + H+ + NADPH <-> (R)-3-Hydroxyhexanoyl-[acyl-carrier protein] + NADP+  (cytosol)
   Genes: WP_025799132.1

6. 3-hydroxyacyl-[acyl-carrier-protein] dehydratase (n-C6:0), EC 4.2.1.59
   (R)-3-Hydroxyhexanoyl-[acyl-carrier protein] -> H2O + Trans-Hex-2-enoyl-[acyl-carrier protein]  (cytosol)

7. Enoyl-[acyl-carrier-protein] reductase (NADH) (n-C6:0), EC 2.3.1.-
   H+ + NADH + Trans-Hex-2-enoyl-[acyl-carrier protein] -> Hexanoyl-ACP (n-C6:0ACP) + NAD+  (cytosol)
   Genes: WP_025796642.1

8. 3-oxoacyl-[acyl-carrier-protein] synthase (n-C8:0), EC 2.3.1.86
   H+ + Hexanoyl-ACP (n-C6:0ACP) + Malonyl-[acyl-carrier protein] -> 3-Oxooctanoyl-[acyl-carrier protein] + Acyl carrier protein + CO2  (cytosol)
   Genes: WP_009162435.1 or WP_009163123.1 or WP_025796724.1

9. 3-oxoacyl-[acyl-carrier-protein] reductase (n-C8:0), EC 2.3.1.86
   3-Oxooctanoyl-[acyl-carrier protein] + H+ + NADPH <-> (R)-3-Hydroxyoctanoyl-[acyl-carrier protein] + NADP+  (cytosol)
   Genes: WP_025799132.1

10. 3-hydroxyacyl-[acyl-carrier-protein] dehydratase (n-C8:0), EC 4.2.1.59
   (R)-3-Hydroxyoctanoyl-[acyl-carrier protein] -> H2O + Trans-Oct-2-enoyl-[acyl-carrier protein]  (cytosol)

11. Enoyl-[acyl-carrier-protein] reductase (NADH) (n-C8:0), EC 2.3.1.-
   H+ + NADH + Trans-Oct-2-enoyl-[acyl-carrier protein] -> NAD+ + Octanoyl-ACP (n-C8:0ACP)  (cytosol)
   Genes: WP_025796642.1

12. 3-oxoacyl-[acyl-carrier-protein] synthase (n-C10:0), EC 2.3.1.86
   H+ + Malonyl-[acyl-carrier protein] + Octanoyl-ACP (n-C8:0ACP) -> 3-Oxodecanoyl-[acyl-carrier protein] + Acyl carrier protein + CO2  (cytosol)
   Genes: WP_009162435.1 or WP_009163123.1 or WP_025796724.1

13. 3-oxoacyl-[acyl-carrier-protein] reductase (n-C10:0), EC 2.3.1.86
   3-Oxodecanoyl-[acyl-carrier protein] + H+ + NADPH <-> (R)-3-Hydroxydecanoyl-[acyl-carrier protein] + NADP+  (cytosol)
   Genes: WP_025799132.1

14. 3-hydroxyacyl-[acyl-carrier-protein] dehydratase (n-C10:0), EC 4.2.1.59
   (R)-3-Hydroxydecanoyl-[acyl-carrier protein] -> H2O + Trans-Dec-2-enoyl-[acyl-carrier protein]  (cytosol)

15. Enoyl-[acyl-carrier-protein] reductase (NADH) (n-C10:0), EC 2.3.1.-
   H+ + NADH + Trans-Dec-2-enoyl-[acyl-carrier protein] -> Decanoyl-ACP (n-C10:0ACP) + NAD+  (cytosol)
   Genes: WP_025796642.1

16. 3-oxoacyl-[acyl-carrier-protein] synthase (n-C12:0), EC 2.3.1.86
   Decanoyl-ACP (n-C10:0ACP) + H+ + Malonyl-[acyl-carrier protein] -> 3-Oxododecanoyl-[acyl-carrier protein] + Acyl carrier protein + CO2  (cytosol)
   Genes: WP_009162435.1 or WP_009163123.1 or WP_025796724.1

17. 3-oxoacyl-[acyl-carrier-protein] reductase (n-C12:0), EC 2.3.1.86
   3-Oxododecanoyl-[acyl-carrier protein] + H+ + NADPH <-> (R)-3-Hydroxydodecanoyl-[acyl-carrier protein] + NADP+  (cytosol)
   Genes: WP_025799132.1

18. 3-hydroxyacyl-[acyl-carrier-protein] dehydratase (n-C12:0), EC 4.2.1.59
   (R)-3-Hydroxydodecanoyl-[acyl-carrier protein] -> H2O + Trans-Dodec-2-enoyl-[acyl-carrier protein]  (cytosol)

19. Enoyl-[acyl-carrier-protein] reductase (NADH) (n-C12:0), EC 2.3.1.-
   H+ + NADH + Trans-Dodec-2-enoyl-[acyl-carrier protein] -> Dodecanoyl-ACP (n-C12:0ACP) + NAD+  (cytosol)
   Genes: WP_025796642.1

20. 3-oxoacyl-[acyl-carrier-protein] synthase (n-C14:0), EC 2.3.1.86
   Dodecanoyl-ACP (n-C12:0ACP) + H+ + Malonyl-[acyl-carrier protein] -> 3-Oxotetradecanoyl-[acyl-carrier protein] + Acyl carrier protein + CO2  (cytosol)
   Genes: WP_009162435.1 or WP_009163123.1 or WP_025796724.1

21. 3-oxoacyl-[acyl-carrier-protein] reductase (n-C14:0), EC 2.3.1.86
   3-Oxotetradecanoyl-[acyl-carrier protein] + H+ + NADPH <-> (R)-3-Hydroxytetradecanoyl-[acyl-carrier protein] + NADP+  (cytosol)
   Genes: WP_025799132.1

22. 3-hydroxyacyl-[acyl-carrier-protein] dehydratase (n-C14:0), EC 4.2.1.59
   (R)-3-Hydroxytetradecanoyl-[acyl-carrier protein] -> H2O + Trans-Tetradec-2-enoyl-[acyl-carrier protein]  (cytosol)

23. Enoyl-[acyl-carrier-protein] reductase (NADH) (n-C14:0), EC 2.3.1.-
   H+ + NADH + Trans-Tetradec-2-enoyl-[acyl-carrier protein] -> Myristoyl-ACP (n-C14:0ACP) + NAD+  (cytosol)
   Genes: WP_025796642.1

24. 3-oxoacyl-[acyl-carrier-protein] synthase (n-C16:0), EC 2.3.1.86
   H+ + Malonyl-[acyl-carrier protein] + Myristoyl-ACP (n-C14:0ACP) -> 3-Oxohexadecanoyl-[acyl-carrier protein] + Acyl carrier protein + CO2  (cytosol)
   Genes: WP_009162435.1 or WP_009163123.1 or WP_025796724.1

25. 3-oxoacyl-[acyl-carrier-protein] reductase (n-C16:0), EC 2.3.1.86
   3-Oxohexadecanoyl-[acyl-carrier protein] + H+ + NADPH <-> R-3-hydroxypalmitoyl-[acyl-carrier protein] + NADP+  (cytosol)
   Genes: WP_025799132.1

26. 3-hydroxyacyl-[acyl-carrier-protein] dehydratase (n-C16:0), EC 4.2.1.59
   R-3-hydroxypalmitoyl-[acyl-carrier protein] -> H2O + Trans-Hexadec-2-enoyl-[acyl-carrier protein]  (cytosol)

27. Enoyl-[acyl-carrier-protein] reductase (NADH) (n-C16:0), EC 1.3.1.9
   H+ + NADH + Trans-Hexadec-2-enoyl-[acyl-carrier protein] -> NAD+ + Palmitoyl-ACP (n-C16:0ACP)  (cytosol)
   Genes: WP_025796642.1

28. 3-oxoacyl-[acyl-carrier-protein] synthase (n-C18:0), EC 2.3.1.41
   H+ + Malonyl-[acyl-carrier protein] + Palmitoyl-ACP (n-C16:0ACP) -> 3-Oxooctadecanoyl-[acyl-carrier protein] + Acyl carrier protein + CO2  (cytosol)
   Genes: WP_009162435.1 or WP_009163123.1 or WP_025796724.1

29. 3-oxoacyl-[acyl-carrier-protein] reductase (n-C18:0), EC 1.1.1.100
   3-Oxooctadecanoyl-[acyl-carrier protein] + H+ + NADPH <-> (R)-3-Hydroxyoctadecanoyl-[acyl-carrier protein] + NADP+  (cytosol)
   Genes: WP_025799132.1

30. 3-hydroxyacyl-[acyl-carrier-protein] dehydratase (n-C18:0), EC 4.2.1.61
   (R)-3-Hydroxyoctadecanoyl-[acyl-carrier protein] -> H2O + Trans-octadec-2-enoyl-[acyl-carrier protein]  (cytosol)

31. Enoyl-[acyl-carrier-protein] reductase (NADH) (n-C18:0), EC 1.3.1.9
   H+ + NADH + Trans-octadec-2-enoyl-[acyl-carrier protein] -> NAD+ + Octadecanoyl-ACP (n-C18:0ACP)  (cytosol)
   Genes: WP_025796642.1

32. Enoyl-[acyl-carrier-protein] reductase (NADPH) (n-C18:0), EC 1.3.1.10
   H+ + NADPH + Trans-octadec-2-enoyl-[acyl-carrier protein] -> NADP+ + Octadecanoyl-ACP (n-C18:0ACP)  (cytosol)
   Genes: WP_025796642.1

33. Acyl-[acyl-carrier-protein] synthetase (n-C14:0), EC 6.2.1.20
   Acyl carrier protein + ATP + Tetradecanoate (n-C14:0) -> AMP + Myristoyl-ACP (n-C14:0ACP) + Diphosphate  (cytosol)
   Genes: WP_025796874.1

34. Acyl-[acyl-carrier-protein] synthetase  (n-C14:1), EC 6.2.1.20
   Acyl carrier protein + ATP + Tetradecenoate (n-C14:1) -> AMP + Diphosphate + Cis-tetradec-7-enoyl-[acyl-carrier protein] (n-C14:1)  (cytosol)
   Genes: WP_025796874.1

35. 3-oxoacyl-[acyl-carrier-protein] synthase (n-C16:1), EC 2.3.1.41
   H+ + Malonyl-[acyl-carrier protein] + Cis-tetradec-7-enoyl-[acyl-carrier protein] (n-C14:1) -> 3-oxo-cis-palm-9-eoyl-[acyl-carrier protein] + Acyl carrier protein + CO2  (cytosol)
   Genes: WP_009162435.1 or WP_009163123.1 or WP_025796724.1

36. 3-oxoacyl-[acyl-carrier-protein] reductase (n-C16:1), EC 1.1.1.100
   3-oxo-cis-palm-9-eoyl-[acyl-carrier protein] + H+ + NADPH -> (R)-3-hydroxy-cis-palm-9-eoyl-[acyl-carrier protein] + NADP+  (cytosol)
   Genes: WP_025799132.1

37. 3-hydroxyacyl-[acyl-carrier-protein] dehydratase (n-C16:1), EC 4.2.1.61
   (R)-3-hydroxy-cis-palm-9-eoyl-[acyl-carrier protein] -> H2O + Trans-3-cis-9-palmitoleoyl-[acyl-carrier protein]  (cytosol)

38. Enoyl-[acyl-carrier-protein] reductase (NADH) (n-C16:1), EC 1.3.1.9
   H+ + NADH + Trans-3-cis-9-palmitoleoyl-[acyl-carrier protein] -> Cis-hexadec-9-enoyl-[acyl-carrier protein] (n-C16:1) + NAD+  (cytosol)
   Genes: WP_025796642.1

39. 3-oxoacyl-[acyl-carrier-protein] synthase (n-C18:1), EC 2.3.1.179
   H+ + Cis-hexadec-9-enoyl-[acyl-carrier protein] (n-C16:1) + Malonyl-[acyl-carrier protein] -> 3-oxo-cis-vacc-11-enoyl-[acyl-carrier protein] + Acyl carrier protein + CO2  (cytosol)
   Genes: WP_009162435.1 or WP_009163123.1 or WP_025796724.1

40. 3-oxoacyl-[acyl-carrier-protein] reductase (n-C18:1), EC 1.1.1.100
   3-oxo-cis-vacc-11-enoyl-[acyl-carrier protein] + H+ + NADPH -> (R)-3-hydroxy-cis-vacc-11-enoyl-[acyl-carrier protein] + NADP+  (cytosol)
   Genes: WP_025799132.1

41. 3-hydroxyacyl-[acyl-carrier-protein] dehydratase (n-C18:1), EC 4.2.1.61
   (R)-3-hydroxy-cis-vacc-11-enoyl-[acyl-carrier protein] -> H2O + Trans-3-cis-11-vacceoyl-[acyl-carrier protein]  (cytosol)

42. Enoyl-[acyl-carrier-protein] reductase (NADH) (n-C18:1), EC 1.3.1.9
   H+ + NADH + Trans-3-cis-11-vacceoyl-[acyl-carrier protein] -> NAD+ + Cis-octadec-11-enoyl-[acyl-carrier protein] (n-C18:1)  (cytosol)
   Genes: WP_025796642.1

43. Enoyl-[acyl-carrier-protein] reductase (NADPH) (n-C18:1), EC 1.3.1.10
   H+ + NADPH + Trans-3-cis-11-vacceoyl-[acyl-carrier protein] -> NADP+ + Cis-octadec-11-enoyl-[acyl-carrier protein] (n-C18:1)  (cytosol)
   Genes: WP_025796642.1

44. Acyl-[acyl-carrier-protein] synthetase  (n-C16:0), EC 6.2.1.20
   Acyl carrier protein + ATP + Hexadecanoate (n-C16:0) -> AMP + Palmitoyl-ACP (n-C16:0ACP) + Diphosphate  (cytosol)
   Genes: WP_025796874.1

45. Acyl-[acyl-carrier-protein] synthetase  (n-C16:1)
   Acyl carrier protein + ATP + Hexadecenoate (n-C16:1) -> AMP + Cis-hexadec-9-enoyl-[acyl-carrier protein] (n-C16:1) + Diphosphate  (cytosol)
   Genes: WP_025796874.1

46. Acyl-[acyl-carrier-protein] synthetase  (n-C18:1)
   Acyl carrier protein + ATP + Octadecenoate (n-C18:1) -> AMP + Cis-octadec-11-enoyl-[acyl-carrier protein] (n-C18:1) + Diphosphate  (cytosol)
   Genes: WP_025796874.1

47. Acyl-[acyl-carrier-protein] synthetase  (n-C18:0), EC 6.2.1.20
   Acyl carrier protein + ATP + Octadecanoate (n-C18:0) -> AMP + Octadecanoyl-ACP (n-C18:0ACP) + Diphosphate  (cytosol)
   Genes: WP_025796874.1

48. Acyl-[acyl-carrier-protein] synthetase  (n-C12:0), EC 6.2.1.
   Acyl carrier protein + ATP + Dodecanoate (n-C12:0) -> AMP + Dodecanoyl-ACP (n-C12:0ACP) + Diphosphate  (cytosol)
   Genes: WP_025796874.1

49. Acyl-[acyl-carrier-protein] synthetase  (n-C10:0), EC 6.2.1.20
   Acyl carrier protein + ATP + Decanoate (n-C10:0) -> AMP + Decanoyl-ACP (n-C10:0ACP) + Diphosphate  (cytosol)
   Genes: WP_025796874.1

50. Acyl-[acyl-carrier-protein] synthetase  (n-C8:0), EC 6.2.1.
   Acyl carrier protein + ATP + Octanoate (n-C8:0) -> AMP + Octanoyl-ACP (n-C8:0ACP) + Diphosphate  (cytosol)
   Genes: WP_025796874.1

51. Enoyl-[acyl-carrier-protein] reductase (NADPH) (n-C16:1), EC 1.3.1.10
   H+ + NADPH + Trans-3-cis-9-palmitoleoyl-[acyl-carrier protein] -> Cis-hexadec-9-enoyl-[acyl-carrier protein] (n-C16:1) + NADP+  (cytosol)
   Genes: WP_025796642.1

52. Enoyl-[acyl-carrier-protein] reductase (NADPH) (n-C16:0), EC 1.3.1.10
   H+ + NADPH + Trans-Hexadec-2-enoyl-[acyl-carrier protein] -> NADP+ + Palmitoyl-ACP (n-C16:0ACP)  (cytosol)
   Genes: WP_025796642.1

53. Enoyl-[acyl-carrier-protein] reductase (NADPH) (n-C14:0), EC 2.3.1.86
   H+ + NADPH + Trans-Tetradec-2-enoyl-[acyl-carrier protein] -> Myristoyl-ACP (n-C14:0ACP) + NADP+  (cytosol)
   Genes: WP_025796642.1

54. Enoyl-[acyl-carrier-protein] reductase (NADPH) (n-C12:0), EC 2.3.1.86
   H+ + NADPH + Trans-Dodec-2-enoyl-[acyl-carrier protein] -> Dodecanoyl-ACP (n-C12:0ACP) + NADP+  (cytosol)
   Genes: WP_025796642.1

55. Enoyl-[acyl-carrier-protein] reductase (NADPH) (n-C10:0), EC 2.3.1.86
   H+ + NADPH + Trans-Dec-2-enoyl-[acyl-carrier protein] -> Decanoyl-ACP (n-C10:0ACP) + NADP+  (cytosol)
   Genes: WP_025796642.1

56. Trans-2-decenoyl-ACP isomerase
   Trans-Dec-2-enoyl-[acyl-carrier protein] <-> Cis-dec-3-enoyl-[acyl-carrier protein] (n-C10:1)  (cytosol)

57. 3-oxoacyl-[acyl-carrier-protein] synthase (n-C12:1), EC 2.3.1.41
   Cis-dec-3-enoyl-[acyl-carrier protein] (n-C10:1) + H+ + Malonyl-[acyl-carrier protein] -> 3-oxo-cis-dodec-5-enoyl-[acyl-carrier protein] + Acyl carrier protein + CO2  (cytosol)
   Genes: WP_009162435.1 or WP_009163123.1 or WP_025796724.1

58. 3-oxoacyl-[acyl-carrier-protein] reductase (n-C12:1), EC 1.1.1.100
   3-oxo-cis-dodec-5-enoyl-[acyl-carrier protein] + H+ + NADPH -> (R)-3-hydroxy-cis-dodec-5-enoyl-[acyl-carrier protein] + NADP+  (cytosol)
   Genes: WP_025799132.1

59. 3-hydroxyacyl-[acyl-carrier-protein] dehydratase (n-C12:1), EC 4.2.1.61
   (R)-3-hydroxy-cis-dodec-5-enoyl-[acyl-carrier protein] -> H2O + Trans-3-cis-5-dodecenoyl-[acyl-carrier protein]  (cytosol)

60. Enoyl-[acyl-carrier-protein] reductase (NADH) (n-C12:1), EC 1.3.1.9
   H+ + NADH + Trans-3-cis-5-dodecenoyl-[acyl-carrier protein] -> Cis-dodec-5-enoyl-[acyl-carrier protein] (n-C12:1) + NAD+  (cytosol)
   Genes: WP_025796642.1

61. 3-oxoacyl-[acyl-carrier-protein] synthase (n-C14:1), EC 2.3.1.41
   Cis-dodec-5-enoyl-[acyl-carrier protein] (n-C12:1) + H+ + Malonyl-[acyl-carrier protein] -> 3-oxo-cis-myristol-7-eoyl-[acyl-carrier protein] + Acyl carrier protein + CO2  (cytosol)
   Genes: WP_009162435.1 or WP_009163123.1 or WP_025796724.1

62. 3-oxoacyl-[acyl-carrier-protein] reductase (n-C14:1), EC 1.1.1.100
   3-oxo-cis-myristol-7-eoyl-[acyl-carrier protein] + H+ + NADPH -> (R)-3-hydroxy-cis-myristol-7-eoyl-[acyl-carrier protein] + NADP+  (cytosol)
   Genes: WP_025799132.1

63. 3-hydroxyacyl-[acyl-carrier-protein] dehydratase (n-C14:1), EC 4.2.1.61
   (R)-3-hydroxy-cis-myristol-7-eoyl-[acyl-carrier protein] -> H2O + Trans-3-cis-7-myristoleoyl-[acyl-carrier protein]  (cytosol)

64. Enoyl-[acyl-carrier-protein] reductase (NADH) (n-C14:1), EC 1.3.1.9
   H+ + NADH + Trans-3-cis-7-myristoleoyl-[acyl-carrier protein] -> NAD+ + Cis-tetradec-7-enoyl-[acyl-carrier protein] (n-C14:1)  (cytosol)
   Genes: WP_025796642.1

65. Enoyl-[acyl-carrier-protein] reductase (NADPH) (n-C14:1), EC 1.3.1.10
   H+ + NADPH + Trans-3-cis-7-myristoleoyl-[acyl-carrier protein] -> NADP+ + Cis-tetradec-7-enoyl-[acyl-carrier protein] (n-C14:1)  (cytosol)
   Genes: WP_025796642.1

66. Enoyl-[acyl-carrier-protein] reductase (NADPH) (n-C12:1), EC 1.3.1.10
   H+ + NADPH + Trans-3-cis-5-dodecenoyl-[acyl-carrier protein] -> Cis-dodec-5-enoyl-[acyl-carrier protein] (n-C12:1) + NADP+  (cytosol)
   Genes: WP_025796642.1

67. Enoyl-[acyl-carrier-protein] reductase (NADPH) (n-C8:0), EC 2.3.1.86
   H+ + NADPH + Trans-Oct-2-enoyl-[acyl-carrier protein] -> NADP+ + Octanoyl-ACP (n-C8:0ACP)  (cytosol)
   Genes: WP_025796642.1

68. Enoyl-[acyl-carrier-protein] reductase (NADPH) (n-C6:0), EC 2.3.1.86
   H+ + NADPH + Trans-Hex-2-enoyl-[acyl-carrier protein] -> Hexanoyl-ACP (n-C6:0ACP) + NADP+  (cytosol)
   Genes: WP_025796642.1

69. Enoyl-[acyl-carrier-protein] reductase (NADPH) (n-C4:0), EC 2.3.1.86
   But-2-enoyl-[acyl-carrier protein] + H+ + NADPH -> Butyryl-ACP (n-C4:0ACP) + NADP+  (cytosol)
   Genes: WP_025796642.1

70. D-alanine-D-alanine ligase (reversible), EC 6.3.2.4
   2 D-Alanine + ATP <-> ADP + D-Alanyl-D-alanine + H+ + Phosphate  (cytosol)
   Genes: WP_025797151.1

71. UDP-N-acetylmuramoyl-L-alanyl-D-glutamyl-meso-2,6-diaminopimeloyl-D-alanyl-D-alanine synthetase, EC 6.3.2.10
   D-Alanyl-D-alanine + ATP + UDP-N-acetylmuramoyl-L-alanyl-D-gamma-glutamyl-meso-2,6-diaminopimelate -> ADP + H+ + Phosphate + UDP-N-acetylmuramoyl-L-alanyl-D-glutamyl-meso-2,6-diaminopimeloyl-D-alanyl-D-alanine  (cytosol)
   Genes: WP_025797107.1

72. Phospho-N-acetylmuramoyl-pentapeptide-transferase (meso-2,6-diaminopimelate), EC 2.7.8.13
   Undecaprenyl phosphate + UDP-N-acetylmuramoyl-L-alanyl-D-glutamyl-meso-2,6-diaminopimeloyl-D-alanyl-D-alanine -> Undecaprenyl-diphospho-N-acetylmuramoyl-L-alanyl-D-glutamyl-meso-2,6-diaminopimeloyl-D-alanyl-D-alanine + UMP  (cytosol)
   Genes: WP_025797990.1

73. UDP-N-acetylglucosamine-N-acetylmuramyl-(pentapeptide)pyrophosphoryl-undecaprenol N-acetylglucosamine transferase, EC 2.4.1.227
   UDP-N-acetyl-D-glucosamine + Undecaprenyl-diphospho-N-acetylmuramoyl-L-alanyl-D-glutamyl-meso-2,6-diaminopimeloyl-D-alanyl-D-alanine -> H+ + Undecaprenyl-diphospho-N-acetylmuramoyl-(N-acetylglucosamine)-L-ala-D-glu-meso-2,6-diaminopimeloyl-D-ala-D-ala + UDP  (cytosol)

74. Fatty-acid-CoA ligase (decanoate transport via vectoral Co-A coupling)
   ATP [cytosol] + CoA [cytosol] + Decanoate (n-C10:0) [periplasm] + H+ [periplasm] -> AMP [cytosol] + Decanoyl-CoA (n-C10:0CoA) [cytosol] + H+ [cytosol] + Diphosphate [cytosol]
   Genes: WP_009162708.1 or WP_025799687.1

75. Fatty-acid-CoA thioesterase (decanoate), EC 3.1.2.2
   Decanoyl-CoA (n-C10:0CoA) + H2O -> CoA + Decanoate (n-C10:0) + H+  (cytosol)

76. Fatty-acid-CoA ligase (dodecanoate transport via vectoral Co-A coupling)
   ATP [cytosol] + CoA [cytosol] + Dodecanoate (n-C12:0) [periplasm] + H+ [periplasm] -> AMP [cytosol] + Dodecanoyl-CoA (n-C12:0CoA) [cytosol] + H+ [cytosol] + Diphosphate [cytosol]
   Genes: WP_009162708.1 or WP_025799687.1

77. Fatty-acid-CoA thioesterase (dodecanoate), EC 3.1.2.2
   Dodecanoyl-CoA (n-C12:0CoA) + H2O -> CoA + Dodecanoate (n-C12:0) + H+  (cytosol)

78. Fatty-acid-CoA ligase (tetradecanoate transport via vectoral Co-A coupling)
   ATP [cytosol] + CoA [cytosol] + H+ [periplasm] + Tetradecanoate (n-C14:0) [periplasm] -> AMP [cytosol] + H+ [cytosol] + Diphosphate [cytosol] + Tetradecanoyl-CoA (n-C14:0CoA) [cytosol]
   Genes: WP_009162708.1 or WP_025799687.1

79. Fatty-acid-CoA thioesterase (tetradecanoate), EC 3.1.2.2
   H2O + Tetradecanoyl-CoA (n-C14:0CoA) -> CoA + H+ + Tetradecanoate (n-C14:0)  (cytosol)

80. Fatty-acid-CoA ligase (tetradecenoate transport via vectoral Co-A coupling)
   ATP [cytosol] + CoA [cytosol] + H+ [periplasm] + Tetradecenoate (n-C14:1) [periplasm] -> AMP [cytosol] + H+ [cytosol] + Diphosphate [cytosol] + Tetradecenoyl-CoA (n-C14:1CoA) [cytosol]
   Genes: WP_009162708.1 or WP_025799687.1

81. Fatty-acid-CoA thioesterase (tetradecenoate)
   H2O + Tetradecenoyl-CoA (n-C14:1CoA) -> CoA + H+ + Tetradecenoate (n-C14:1)  (cytosol)

82. Fatty-acid-CoA ligase (hexadecanoate transport via vectoral Co-A coupling)
   ATP [cytosol] + CoA [cytosol] + H+ [periplasm] + Hexadecanoate (n-C16:0) [periplasm] -> AMP [cytosol] + H+ [cytosol] + Palmitoyl-CoA (n-C16:0CoA) [cytosol] + Diphosphate [cytosol]
   Genes: WP_009162708.1 or WP_025799687.1

83. Fatty-acid-CoA thioesterase (hexadecanoate), EC 3.1.2.22
   H2O + Palmitoyl-CoA (n-C16:0CoA) -> CoA + H+ + Hexadecanoate (n-C16:0)  (cytosol)

84. Fatty-acid-CoA ligase (hexadecenoate transport via vectoral Co-A coupling)
   ATP [cytosol] + CoA [cytosol] + H+ [periplasm] + Hexadecenoate (n-C16:1) [periplasm] -> AMP [cytosol] + H+ [cytosol] + Hexadecenoyl-CoA (n-C16:1CoA) [cytosol] + Diphosphate [cytosol]
   Genes: WP_009162708.1 or WP_025799687.1

85. Fatty-acid-CoA thioesterase (hexadecenoate)
   H2O + Hexadecenoyl-CoA (n-C16:1CoA) -> CoA + H+ + Hexadecenoate (n-C16:1)  (cytosol)

86. Fatty-acid-CoA ligase (octadecanoate transport via vectoral Co-A coupling)
   ATP [cytosol] + CoA [cytosol] + H+ [periplasm] + Octadecanoate (n-C18:0) [periplasm] -> AMP [cytosol] + H+ [cytosol] + Diphosphate [cytosol] + Stearoyl-CoA (n-C18:0CoA) [cytosol]
   Genes: WP_009162708.1 or WP_025799687.1

87. Fatty-acid-CoA ligase (octadecenoate transport via vectoral Co-A coupling)
   ATP [cytosol] + CoA [cytosol] + H+ [periplasm] + Octadecenoate (n-C18:1) [periplasm] -> AMP [cytosol] + H+ [cytosol] + Octadecenoyl-CoA (n-C18:1CoA) [cytosol] + Diphosphate [cytosol]
   Genes: WP_009162708.1 or WP_025799687.1

88. Fatty-acid-CoA ligase (hexanoate transport via vectoral Co-A coupling)
   ATP [cytosol] + CoA [cytosol] + H+ [periplasm] + Hexanoate (n-C6:0) [periplasm] -> AMP [cytosol] + H+ [cytosol] + Hexanoyl-CoA (n-C6:0CoA) [cytosol] + Diphosphate [cytosol]
   Genes: WP_009162708.1 or WP_025799687.1

89. Fatty-acid-CoA thioesterase (hexanoate)
   H2O + Hexanoyl-CoA (n-C6:0CoA) -> CoA + H+ + Hexanoate (n-C6:0)  (cytosol)

90. Fatty-acid-CoA ligase (octanoate transport via vectoral Co-A coupling)
   ATP [cytosol] + CoA [cytosol] + H+ [periplasm] + Octanoate (n-C8:0) [periplasm] -> AMP [cytosol] + H+ [cytosol] + Octanoyl-CoA (n-C8:0CoA) [cytosol] + Diphosphate [cytosol]
   Genes: WP_009162708.1 or WP_025799687.1

91. Fatty-acid-CoA thioesterase (octanoate)
   H2O + Octanoyl-CoA (n-C8:0CoA) -> CoA + H+ + Octanoate (n-C8:0)  (cytosol)

92. Glucosamine-1-phosphate N-acetyltransferase, EC 2.3.1.157
   Acetyl-CoA + D-Glucosamine 1-phosphate -> N-Acetyl-D-glucosamine 1-phosphate + CoA + H+  (cytosol)

93. UDP-N-acetylglucosamine diphosphorylase, EC 2.7.7.23
   N-Acetyl-D-glucosamine 1-phosphate + H+ + UTP -> Diphosphate + UDP-N-acetyl-D-glucosamine  (cytosol)

94. UDP-N-acetylglucosamine 1-carboxyvinyltransferase, EC 2.5.1.7
   Phosphoenolpyruvate + UDP-N-acetyl-D-glucosamine -> Phosphate + UDP-N-acetyl-3-O-(1-carboxyvinyl)-D-glucosamine  (cytosol)
   Genes: WP_025797091.1

95. UDP-N-acetylenolpyruvoylglucosamine reductase, EC 1.3.1.98
   H+ + NADPH + UDP-N-acetyl-3-O-(1-carboxyvinyl)-D-glucosamine -> NADP+ + UDP-N-acetylmuramate  (cytosol)
   Genes: WP_025797006.1

96. UDP-N-acetylmuramoyl-L-alanine synthetase, EC 6.3.2.8
   L-Alanine + ATP + UDP-N-acetylmuramate -> ADP + H+ + Phosphate + UDP-N-acetylmuramoyl-L-alanine  (cytosol)

97. UDP-N-acetylmuramoyl-L-alanyl-D-glutamate synthetase, EC 6.3.2.9
   ATP + D-Glutamate + UDP-N-acetylmuramoyl-L-alanine -> ADP + H+ + Phosphate + UDP-N-acetylmuramoyl-L-alanyl-D-glutamate  (cytosol)
   Genes: WP_025797994.1

98. UDP-N-acetylmuramoyl-L-alanyl-D-glutamyl-meso-2,6-diaminopimelate synthetase, EC 6.3.2.13
   Meso-2,6-Diaminoheptanedioate + ATP + UDP-N-acetylmuramoyl-L-alanyl-D-glutamate -> ADP + H+ + Phosphate + UDP-N-acetylmuramoyl-L-alanyl-D-gamma-glutamyl-meso-2,6-diaminopimelate  (cytosol)

99. Alpha-D-glucose cytidylyltransferase, EC 2.7.7.33
   CTP + D-Glucose 1-phosphate + H+ <-> Diphosphate + CDP-glucose  (cytosol)
   Genes: WP_025797858.1

100. CDP glucose 4 6 dehydratase, EC 4.2.1.45
   CDP-glucose -> H2O + CDP-4-dehydro-6-deoxy-D-glucose  (cytosol)

101. CDP 4 dehydro 6 deoxyglucose reductase
   H+ + NADH + CDP-4-dehydro-6-deoxy-D-glucose -> H2O + NAD+ + CDP-4-dehydro-3-6-dideoxy-D-glucose  (cytosol)

102. CDP abequose synthase
   H+ + NADH + CDP-4-dehydro-3-6-dideoxy-D-glucose -> NAD+ + CDP-abequose  (cytosol)

103. Abequosyl transferase
   CDP-abequose + Undecaprenyl diphosphate galactose-rhamnose-mannose -> CDP + H+ + Undecaprenyl diphosphate galactose-rhamnose-mannose-abequose  (cytosol)

104. O-antigen Acetyl-Transferase
   Acetyl-CoA + Undecaprenyl diphosphate galactose-rhamnose-mannose-abequose -> CoA + Undecaprenyl diphosphate galactose-rhamnose-mannose-abequose-acetyl  (cytosol)

105. Glucose-1-phosphate thymidylyltransferase, EC 2.7.7.24
   DTTP + D-Glucose 1-phosphate + H+ -> DTDPglucose + Diphosphate  (cytosol)
   Genes: WP_025797858.1 or WP_025799648.1

106. DTDPglucose 4,6-dehydratase, EC 4.2.1.46
   DTDPglucose -> DTDP-4-dehydro-6-deoxy-D-glucose + H2O  (cytosol)
   Genes: WP_025797795.1

107. DTDP-4-dehydrorhamnose 3,5-epimerase, EC 5.1.3.13
   DTDP-4-dehydro-6-deoxy-D-glucose -> DTDP-4-dehydro-6-deoxy-L-mannose  (cytosol)

108. DTDP-4-dehydrorhamnose reductase, EC 1.1.1.133
   DTDP-4-dehydro-6-deoxy-L-mannose + H+ + NADPH -> DTDP-L-rhamnose + NADP+  (cytosol)
   Genes: WP_025798216.1

109. Rhamnosyl transferase
   DTDP-L-rhamnose + Undecaprenyl diphosphate galactose -> DTDP + H+ + Undecaprenyl diphosphate galactose-rhamnose  (cytosol)

110. Mannosyl transferase
   GDP-D-mannose + Undecaprenyl diphosphate galactose-rhamnose -> GDP + H+ + Undecaprenyl diphosphate galactose-rhamnose-mannose  (cytosol)

111. Glutamate racemase, EC 5.1.1.3
   D-Glutamate <-> L-Glutamate  (cytosol)
   Genes: WP_025796852.1

112. Mannose-1-phosphate guanylyltransferase (GDP), EC 2.7.7.22
   GDP + H+ + D-Mannose 1-phosphate -> GDP-D-mannose + Phosphate  (cytosol)
   Genes: WP_025799798.1

113. GDP-mannose mannosyl hydrolase
   GDP-D-mannose + H2O -> GDP + H+ + D-Mannose  (cytosol)

114. Phosphoglucosamine mutase, EC 5.4.2.10
   D-Glucosamine 1-phosphate <-> D-Glucosamine 6-phosphate  (cytosol)

115. Undecaprenyl-diphosphatase
   H2O + Undecaprenyl diphosphate -> H+ + Phosphate + Undecaprenyl phosphate  (cytosol)
   Genes: WP_025799348.1

116. Undecaprenol-phosphate galactosephosphotransferase
   2 H+ + Undecaprenyl phosphate + UDPgalactose -> UMP + Undecaprenyl diphosphate galactose  (cytosol)

117. Undecaprenyl-diphosphatase (periplasm)
   H2O + Undecaprenyl diphosphate -> H+ + Phosphate + Undecaprenyl phosphate  (extracellular space)
   Genes: WP_025799348.1

118. UDPglucose 6-dehydrogenase, EC 1.1.1.22
   H2O + 2 NAD+ + UDPglucose -> 3 H+ + 2 NADH + UDP-D-glucuronate  (cytosol)
   Genes: WP_025796870.1

Subsystem: Cell Envelope Biosynthesis